Target: Anxa3
Organism: Mus musculus (translated from human by orthology)
Evidence: text mining, prediction, high-throughput screens or automatic expansion of pathway diagrams; not curated as such by hand
Identifier: O35639
Protein name: Annexin A3

Text-mined or predicted regulation:
- Transcription factors without a cited paper, each regulates transcription of Anxa3: Atf3, Atf7, Cebpg, Elf3, Esr2, Fosl1, Foxm1, Gm28047, Hnf1b, Ikzf1, Irf1, Jun, Klf4, Klf6, Lyl1, Meis2, Nr1h2, Otx2, Tead4, Zeb2 [ReMap, DoRothEA confidence D]; Batf, Bcl11a, Ebf1, Ep300, Irf4, Mef2a, Mef2c, Nfkb1, Pax5, Smc3, Spi1, Tcf12 [ENCODE-distal]; Ctcf, Egr1, Esr1, Foxa1, Gata3, Hnf4a, Stat1, Tal1, Tfap2c, Vdr [PAZAR, DoRothEA confidence D]; Fos [PAZAR, ReMap, DoRothEA confidence B]; Gata2 [ENCODE-proximal, PAZAR, DoRothEA confidence D]; Jund [ENCODE-distal, ReMap, DoRothEA confidence D]